Chlorocyclohexane and chlorobenzene degradation - Shewanella decolorationis
KEGG pathway sdeo00361
Organism: Shewanella decolorationis (Prokaryotes > Bacteria > other Gammaproteobacteria > Shewanella)
The steps and any description are KEGG's general ones. This genome's genes are matched to them by orthology.
Class: Metabolism > Xenobiotics biodegradation and metabolism

Reactions:
- 2,5-Dichloro-carboxymethylenebut-2-en-4-olide => 2,5-Dichloro-4-oxohex-2-enedioate. 2,5-Dichloro-carboxymethylenebut-2-en-4-olide + H2O <=> 2,5-Dichloro-4-oxohex-2-enedioate (R06835, EC 3.1.1.45). Catalysed by carboxymethylenebutenolidase: D0436_17970.
- cis-2-Chloro-4-carboxymethylenebut-2-en-1,4-olide => 2-Chloromaleylacetate. cis-2-Chloro-4-carboxymethylenebut-2-en-1,4-olide + H2O <=> 2-Chloromaleylacetate (R05511, EC 3.1.1.45). Catalysed by carboxymethylenebutenolidase: D0436_17970.
- trans-4-Carboxymethylenebut-2-en-4-olide => 2-Maleylacetate. trans-4-Carboxymethylenebut-2-en-4-olide + H2O <=> 2-Maleylacetate (R06838, EC 3.1.1.45). Catalysed by carboxymethylenebutenolidase: D0436_17970.
- cis-4-Carboxymethylenebut-2-en-4-olide => 2-Maleylacetate. cis-4-Carboxymethylenebut-2-en-4-olide + H2O <=> 2-Maleylacetate (R03893, EC 3.1.1.45). Catalysed by carboxymethylenebutenolidase: D0436_17970.
- Protoanemonin => cis-Acetylacrylate. Protoanemonin + H2O <=> cis-Acetylacrylate (R05510, EC 3.1.1.45). Catalysed by carboxymethylenebutenolidase: D0436_17970.
- 2,3,5-Trichlorodienelactone => 2,3,5-Trichloromaleylacetate. 2,3,5-Trichlorodienelactone + H2O <=> 2,3,5-Trichloromaleylacetate (R09136, EC 3.1.1.45). Catalysed by carboxymethylenebutenolidase: D0436_17970.
